Complex: Predicted complex LGALS1-MEGF9
Organism: Homo sapiens
Complex Portal accession: CPX-24719

Components:
LGALS1 (Galectin-1, UniProt P09382)
MEGF9 (Multiple epidermal growth factor-like domains protein 9, UniProt Q9H1U4)

hu.MAP: huMAP3_05351.1
Evidence: machine learning method evidence used in automatic assertion (ECO:0008004)